# Cellular respiration > oxidative phosphorylation > cytochrome c reductase complex > peptidase component MPP heterodimer

Organism: Actinidia chinensis
Source: MapMan bin assignment (PLAZA 5.0)

Cellular respiration > oxidative phosphorylation > cytochrome c reductase complex > peptidase component MPP heterodimer > subunit alpha (2):
Actinidia39767, Actinidia17502

Cellular respiration > oxidative phosphorylation > cytochrome c reductase complex > peptidase component MPP heterodimer > subunit beta (2):
Actinidia01987 Actinidia28640

Identifier: 2.4.3.3
Parent bin: Cellular respiration > oxidative phosphorylation > cytochrome c reductase complex
Child terms with annotated genes: Cellular respiration > oxidative phosphorylation > cytochrome c reductase complex > peptidase component MPP heterodimer > subunit alpha (2); Cellular respiration > oxidative phosphorylation > cytochrome c reductase complex > peptidase component MPP heterodimer > subunit beta (2)
